One subsystem of AGORA2 Clostridium aerotolerans DSM 5434, a genome-scale metabolic model of Clostridium aerotolerans DSM 5434, version 2.01: 22 reactions and 43 genes.

1. aldehyde dehydrogenase (aminoacetaldehyde, nad[c]), EC 1.2.1.3
   Aminoacetaldehyde + H2O + NAD+ <=> Glycine + 2 H+ + NADH  (cytosol)
   Genes: T546_RS0115440

2. acetaldehyde dehydrogenase (acetylating), EC 1.2.1.10
   Acetaldehyde + CoA + NAD+ <=> Acetyl-CoA + H+ + NADH  (cytosol)
   Genes: T546_RS0119265 or T546_RS0107935 or T546_RS23100 or T546_RS0110835 or T546_RS0107370

3. Acetyl-CoA:carbon-dioxide ligase (ADP-forming), EC 6.4.1.2
   Acetyl-CoA + Carboxybiotin-carboxyl-carrier protein => Holocarboxylase (biotin covalent bound to Lys residue of apoC) + Malonyl-CoA  (cytosol)
   Genes: (T546_RS0111170 or T546_RS0116480) and T546_RS0111170

4. Pyruvate-flavodoxin oxidoreductase (EC 1.2.7.-), EC 1.2.7.1
   Acetyl-CoA + CO2 + Reduced ferredoxin <=> CoA + Oxidized ferredoxin + H+ + Pyruvate  (cytosol)
   Genes: T546_RS0102135

5. D-Lactate Dehydrogenase, EC 1.1.1.28
   D-lactate + NAD+ <=> H+ + NADH + Pyruvate  (cytosol)
   Genes: T546_RS0100705

6. pyruvate formate lyase, EC 2.3.1.54
   CoA + Pyruvate => Acetyl-CoA + Formate  (cytosol)
   Genes: (T546_RS0120115 or T546_RS0107310 or T546_RS0120125 or T546_RS0117375 or T546_RS0107880) or (T546_RS0120110 or T546_RS0107315 or T546_RS0107885 or T546_RS0117370)

7. phosphotransacetylase, EC 2.3.1.8
   Acetyl-CoA + phosphate <=> Acetyl phosphate + CoA  (cytosol)
   Genes: T546_RS0119140

8. acetate kinase, EC 2.7.2.1
   Acetate + ATP <=> Acetyl phosphate + ADP  (cytosol)
   Genes: T546_RS0107295 or T546_RS0109690

9. acylphosphatase (2), EC 3.6.1.7
   Acetyl phosphate + H2O => Acetate + H+ + phosphate  (cytosol)
   Genes: T546_RS0102785

10. alcohol dehydrogenase (glycerol), EC 1.1.1.1
   D-Glyceraldehyde + H+ + NADH <=> Glycerol + NAD+  (cytosol)
   Genes: T546_RS0119265 or T546_RS0105180 or T546_RS0103570 or T546_RS0113680 or T546_RS0111635 or T546_RS0107370 or T546_RS0107730 or T546_RS0110835 or T546_RS0120175 or T546_RS0114785

11. alcohol dehydrogenase (butanol), EC 1.1.1.-
   butanol + NAD+ <=> Butanal + H+ + NADH  (cytosol)
   Genes: T546_RS0113940 and unknown gene

12. Dihydroxyacetone phosphotransferase, EC 2.7.1.121
   glycerone + Phosphoenolpyruvate => Dihydroxyacetone phosphate + Pyruvate  (cytosol)
   Genes: T546_RS0113690 or T546_RS0113685

13. Methylglyoxal Synthase, EC 4.2.3.3
   Dihydroxyacetone phosphate => methylglyoxal + phosphate  (cytosol)
   Genes: T546_RS0108915 or T546_RS0117640

14. Lactoylglutathione Lyase, EC 4.4.1.5
   Reduced glutathione + methylglyoxal => (R)-S-lactoylglutathionate(1-)  (cytosol)
   Genes: T546_RS0108595

15. Hydroxyacylglutathione Hydrolase, EC 3.1.2.6
   H2O + (R)-S-lactoylglutathionate(1-) => Reduced glutathione + H+ + D-lactate  (cytosol)
   Genes: T546_RS0118150

16. D-Lactate dehydrogenase irreversible, EC 1.1.2.4, 1.1.2.5
   2 Ferricytochrome c + D-lactate => 2 Ferrocytochrome C + 2 H+ + Pyruvate  (cytosol)
   Genes: T546_RS0100705

17. D-lactate dehydrogenase, EC 1.1.2.4
   D-lactate + Ubiquinone-8 => Pyruvate + Ubiquinol-8  (cytosol)
   Genes: T546_RS0100705

18. Lactaldehyde Dehydrogenase, EC 1.2.1.22
   H2O + (S)-lactaldehyde + NAD+ => 2 H+ + L-lactate + NADH  (cytosol)
   Genes: T546_RS0107665

19. L-Lactate dehydrogenase, irreversible
   2 Ferricytochrome c + L-lactate => 2 Ferrocytochrome C + 2 H+ + Pyruvate  (cytosol)
   Genes: T546_RS0111975 or T546_RS0106775 or T546_RS0111260

20. L-Lactate dehydrogenase (ubiquinone), EC 1.1.2.3
   L-lactate + Ubiquinone-8 => Pyruvate + Ubiquinol-8  (cytosol)
   Genes: T546_RS0111975 or T546_RS0106775 or T546_RS0111260

21. L-Lactate dehydrogenase (menaquinone), EC 1.1.2.3
   L-lactate + Menaquinone 8 => Menaquinol 8 + Pyruvate  (cytosol)
   Genes: T546_RS0111260 or T546_RS0111975 or T546_RS0106775

22. Malic Enzyme (NADP), EC 1.1.1.40
   L-malate + NADP+ => CO2 + NADPH + Pyruvate  (cytosol)
   Genes: T546_RS0105855 or T546_RS0110810

Subsystem: Pyruvate metabolism